DUMP biosynthesis in Desulfosporosinus acidiphilus SJ4

Class: Pyrimidine metabolism. Proteins placed by automatic annotation (unreviewed entries).

Sub-pathway: dUMP from dCTP (dUTP route)
Step 2 of 2: dUTP diphosphatase (EC 3.6.1.23). Genes: dut (Desaci_3534, I4D9E1)
  dUTP + H2O = dUMP + diphosphate + H(+) [RHEA:10248]
